Regulon: GSMUA_Achr7G19320_001 targets (part 3 of 6)
Species: Musa acuminata
Database: PlantRegMap
Method: promoter scan with the factor's binding motif, no further support

Genes with the motif in their promoter, continued:
GSMUA_Achr9G18590_001, GSMUA_Achr11G17290_001, GSMUA_Achr8G19410_001, GSMUA_Achr8G33600_001, GSMUA_Achr8G12120_001, GSMUA_AchrUn_randomG16960_001, GSMUA_Achr6G21240_001, GSMUA_Achr10G11100_001, GSMUA_Achr11G11690_001, GSMUA_Achr2G11830_001, GSMUA_Achr9G23240_001, GSMUA_Achr7G05270_001, GSMUA_Achr4G09980_001, GSMUA_Achr6G17400_001, GSMUA_Achr6G29130_001, GSMUA_Achr10G24020_001, GSMUA_Achr11G21390_001, GSMUA_Achr6G35420_001, GSMUA_Achr1G28020_001, GSMUA_Achr11G19130_001, GSMUA_Achr8G11550_001, GSMUA_Achr2G16930_001, GSMUA_Achr10G28040_001, GSMUA_Achr1G15620_001, GSMUA_Achr8G29620_001,
GSMUA_AchrUn_randomG21150_001, GSMUA_Achr10G07240_001, GSMUA_Achr1G27800_001, GSMUA_Achr1G11050_001, GSMUA_Achr1G24050_001, GSMUA_Achr3G14220_001, GSMUA_AchrUn_randomG16910_001, GSMUA_Achr1G18540_001, GSMUA_Achr3G29780_001, GSMUA_Achr4G05680_001, GSMUA_Achr3G03960_001, GSMUA_Achr7G25310_001, GSMUA_Achr10G23120_001, GSMUA_Achr4G09130_001, GSMUA_Achr2G07880_001, GSMUA_AchrUn_randomG09200_001, GSMUA_Achr6G27310_001, GSMUA_Achr8G24790_001, GSMUA_Achr10G00670_001, GSMUA_Achr9G20160_001, GSMUA_Achr7G02740_001, GSMUA_Achr9G22220_001, GSMUA_Achr6G12860_001, GSMUA_Achr10G06990_001, GSMUA_Achr4G14230_001,
GSMUA_Achr10G23890_001, GSMUA_Achr3G24060_001, GSMUA_AchrUn_randomG14770_001, GSMUA_Achr11G17410_001, GSMUA_Achr10G21630_001, GSMUA_Achr5G10800_001, GSMUA_Achr2G00920_001, GSMUA_Achr6G01710_001, GSMUA_Achr5G02540_001, GSMUA_Achr10G18440_001, GSMUA_Achr2G12030_001, GSMUA_Achr6G33920_001, GSMUA_Achr5G09130_001, GSMUA_Achr5G04500_001, GSMUA_Achr8G09320_001, GSMUA_Achr9G28340_001, GSMUA_Achr1G02480_001, GSMUA_Achr2G04500_001, GSMUA_Achr6G01280_001, GSMUA_Achr8G05030_001, GSMUA_Achr10G31020_001, GSMUA_Achr5G03990_001, GSMUA_Achr8G33510_001, GSMUA_Achr4G01320_001, GSMUA_Achr5G22920_001,
GSMUA_Achr7G17570_001, GSMUA_Achr3G15430_001, GSMUA_AchrUn_randomG21170_001, GSMUA_Achr4G27700_001, GSMUA_Achr7G12640_001, GSMUA_Achr3G06380_001, GSMUA_Achr6G05470_001, GSMUA_Achr9G08590_001, GSMUA_Achr5G01240_001, GSMUA_Achr1G01260_001, GSMUA_Achr5G08500_001, GSMUA_Achr9G13330_001, GSMUA_Achr8G30130_001, GSMUA_Achr7G01410_001, GSMUA_Achr1G00330_001, GSMUA_Achr4G28690_001, GSMUA_Achr8G16070_001, GSMUA_Achr9G30560_001, GSMUA_Achr3G02590_001, GSMUA_Achr7G27360_001, GSMUA_Achr11G05300_001, GSMUA_Achr4G21950_001, GSMUA_Achr8G04210_001, GSMUA_Achr8G14690_001, GSMUA_Achr11G08830_001,
GSMUA_Achr10G08690_001, GSMUA_Achr1G25390_001, GSMUA_Achr1G06010_001, GSMUA_Achr9G06610_001, GSMUA_Achr1G25830_001, GSMUA_Achr3G30810_001, GSMUA_Achr10G14720_001, GSMUA_Achr8G16790_001, GSMUA_Achr2G08790_001, GSMUA_Achr6G06220_001, GSMUA_Achr1G13240_001, GSMUA_Achr5G06110_001, GSMUA_Achr9G27030_001, GSMUA_Achr10G30520_001, GSMUA_Achr3G25770_001, GSMUA_Achr10G09750_001, GSMUA_Achr3G31450_001, GSMUA_Achr1G20770_001, GSMUA_Achr6G16020_001, GSMUA_Achr6G06660_001, GSMUA_Achr7G16810_001, GSMUA_Achr6G21090_001, GSMUA_Achr9G11650_001, GSMUA_Achr1G22310_001, GSMUA_Achr10G16760_001,
GSMUA_Achr7G03040_001, GSMUA_Achr6G27100_001, GSMUA_Achr1G03670_001, GSMUA_Achr10G12050_001, GSMUA_Achr10G02550_001, GSMUA_Achr4G14970_001, GSMUA_Achr7G25250_001, GSMUA_Achr1G19810_001, GSMUA_AchrUn_randomG15540_001, GSMUA_Achr10G11310_001, GSMUA_Achr9G16100_001, GSMUA_Achr5G12540_001, GSMUA_Achr11G12030_001, GSMUA_Achr10G01920_001, GSMUA_Achr1G19850_001, GSMUA_Achr11G10940_001, GSMUA_Achr7G13790_001, GSMUA_Achr4G02710_001, GSMUA_Achr8G19440_001, GSMUA_Achr6G12770_001, GSMUA_Achr1G21270_001, GSMUA_Achr3G13360_001, GSMUA_Achr6G11930_001, GSMUA_Achr4G26100_001, GSMUA_Achr10G07740_001,
GSMUA_Achr4G20313_001, GSMUA_Achr1G22600_001, GSMUA_Achr3G08000_001, GSMUA_Achr8G02750_001, GSMUA_Achr9G10980_001, GSMUA_Achr10G27110_001, GSMUA_Achr11G21580_001, GSMUA_Achr7G20600_001, GSMUA_Achr7G17400_001, GSMUA_Achr3G13000_001, GSMUA_Achr10G23410_001, GSMUA_Achr3G18870_001, GSMUA_Achr10G02360_001, GSMUA_Achr10G29650_001, GSMUA_Achr2G19350_001, GSMUA_Achr11G09760_001, GSMUA_Achr3G03410_001, GSMUA_Achr5G05230_001, GSMUA_Achr9G19950_001, GSMUA_Achr5G23440_001, GSMUA_Achr4G32320_001, GSMUA_Achr2G03600_001, GSMUA_Achr11G12860_001, GSMUA_Achr2G03760_001, GSMUA_Achr10G20840_001,
GSMUA_Achr9G06050_001, GSMUA_Achr7G23220_001, GSMUA_Achr2G02340_001, GSMUA_Achr2G00370_001, GSMUA_Achr9G04720_001, GSMUA_Achr6G13160_001, GSMUA_Achr5G24680_001, GSMUA_Achr1G10500_001, GSMUA_Achr1G14290_001, GSMUA_Achr10G02930_001, GSMUA_Achr5G02610_001, GSMUA_Achr7G03780_001, GSMUA_Achr10G20670_001, GSMUA_Achr1G11730_001, GSMUA_Achr4G33010_001, GSMUA_Achr4G06100_001, GSMUA_Achr8G21260_001, GSMUA_Achr7G01220_001, GSMUA_Achr3G14160_001, GSMUA_Achr6G25680_001, GSMUA_Achr4G06660_001, GSMUA_Achr9G23580_001, GSMUA_AchrUn_randomG13380_001, GSMUA_Achr4G11170_001, GSMUA_Achr2G00800_001,
GSMUA_Achr9G11700_001, GSMUA_Achr4G04350_001, GSMUA_Achr8G04590_001, GSMUA_Achr10G10560_001, GSMUA_Achr6G15520_001, GSMUA_Achr2G20750_001, GSMUA_Achr5G10840_001, GSMUA_Achr11G24780_001, GSMUA_Achr11G21000_001, GSMUA_Achr10G16670_001, GSMUA_Achr5G12410_001, GSMUA_Achr8G15980_001, GSMUA_Achr1G21040_001, GSMUA_Achr8G25450_001, GSMUA_Achr8G13160_001, GSMUA_Achr7G11120_001, GSMUA_Achr9G21170_001, GSMUA_Achr9G16770_001, GSMUA_Achr6G14980_001, GSMUA_Achr1G22220_001, GSMUA_Achr3G06660_001, GSMUA_Achr11G17230_001, GSMUA_Achr4G06640_001, GSMUA_Achr4G14910_001, GSMUA_AchrUn_randomG05080_001,
GSMUA_Achr1G08490_001, GSMUA_Achr6G20400_001, GSMUA_Achr9G20750_001, GSMUA_Achr6G25690_001, GSMUA_Achr7G11910_001, GSMUA_Achr5G20100_001, GSMUA_Achr5G17610_001, GSMUA_Achr5G19070_001, GSMUA_Achr5G23430_001, GSMUA_Achr7G24910_001, GSMUA_Achr9G06130_001, GSMUA_Achr10G12350_001, GSMUA_Achr8G30690_001, GSMUA_Achr6G32860_001, GSMUA_Achr6G27140_001, GSMUA_Achr1G19240_001, GSMUA_AchrUn_randomG17420_001, GSMUA_Achr10G29900_001, GSMUA_Achr5G16450_001, GSMUA_Achr3G15040_001, GSMUA_Achr1G25190_001, GSMUA_Achr11G17750_001, GSMUA_Achr11G25290_001, GSMUA_Achr3G13180_001, GSMUA_Achr11G16330_001,
GSMUA_Achr10G04600_001, GSMUA_Achr2G07730_001, GSMUA_Achr2G17140_001, GSMUA_Achr9G28610_001, GSMUA_Achr2G02080_001, GSMUA_Achr11G17150_001, GSMUA_Achr7G20720_001, GSMUA_Achr3G20820_001, GSMUA_Achr6G32820_001, GSMUA_Achr11G01590_001, GSMUA_Achr6G03980_001, GSMUA_Achr6G13290_001, GSMUA_Achr3G10110_001, GSMUA_Achr5G09430_001, GSMUA_Achr7G04520_001, GSMUA_Achr11G05000_001, GSMUA_Achr1G03660_001, GSMUA_Achr9G26910_001, GSMUA_Achr2G09060_001, GSMUA_Achr1G08410_001, GSMUA_Achr4G33670_001, GSMUA_Achr4G07390_001, GSMUA_Achr5G28660_001, GSMUA_Achr3G31320_001, GSMUA_Achr10G12970_001,
GSMUA_Achr7G13740_001, GSMUA_AchrUn_randomG08750_001, GSMUA_Achr6G10140_001, GSMUA_Achr4G32680_001, GSMUA_Achr8G25880_001, GSMUA_Achr8G12070_001, GSMUA_Achr3G24230_001, GSMUA_AchrUn_randomG25340_001, GSMUA_Achr1G25200_001, GSMUA_Achr5G17070_001, GSMUA_Achr8G01940_001, GSMUA_Achr6G24780_001, GSMUA_Achr11G18700_001, GSMUA_Achr8G03330_001, GSMUA_Achr8G24160_001, GSMUA_AchrUn_randomG10660_001, GSMUA_Achr4G13230_001, GSMUA_Achr4G07070_001, GSMUA_Achr9G00970_001, GSMUA_Achr7G05160_001, GSMUA_Achr10G04810_001, GSMUA_Achr3G00080_001, GSMUA_Achr8G20410_001, GSMUA_Achr7G08050_001, GSMUA_Achr4G04970_001,
GSMUA_Achr10G23500_001, GSMUA_Achr11G03080_001, GSMUA_Achr11G22890_001, GSMUA_Achr3G06530_001, GSMUA_Achr5G12920_001, GSMUA_Achr8G16730_001, GSMUA_Achr11G24230_001, GSMUA_Achr11G19140_001, GSMUA_Achr2G12130_001, GSMUA_Achr6G03410_001, GSMUA_Achr6G07480_001, GSMUA_Achr7G02090_001, GSMUA_Achr8G03810_001, GSMUA_Achr11G05170_001, GSMUA_AchrUn_randomG10890_001, GSMUA_Achr11G08750_001, GSMUA_Achr8G26540_001, GSMUA_Achr8G05590_001, GSMUA_Achr8G23820_001, GSMUA_Achr9G15070_001, GSMUA_Achr6G33090_001, GSMUA_Achr7G15920_001, GSMUA_Achr8G12640_001, GSMUA_Achr5G05250_001, GSMUA_Achr8G33200_001,
GSMUA_Achr10G03350_001, GSMUA_Achr6G09960_001, GSMUA_Achr8G01680_001, GSMUA_Achr9G15300_001, GSMUA_Achr4G03570_001, GSMUA_Achr2G22210_001, GSMUA_Achr6G35660_001, GSMUA_Achr1G25410_001, GSMUA_Achr5G26930_001, GSMUA_Achr11G00500_001, GSMUA_AchrUn_randomG06420_001, GSMUA_Achr4G14280_001, GSMUA_Achr7G03770_001, GSMUA_Achr4G27910_001, GSMUA_Achr10G26700_001, GSMUA_Achr8G11780_001, GSMUA_Achr8G02920_001, GSMUA_Achr3G12550_001, GSMUA_Achr6G33180_001, GSMUA_Achr8G27820_001, GSMUA_Achr7G01240_001, GSMUA_AchrUn_randomG15520_001, GSMUA_Achr5G29340_001, GSMUA_Achr11G09920_001, GSMUA_Achr4G13950_001,
GSMUA_Achr6G20580_001, GSMUA_Achr10G07450_001, GSMUA_Achr6G09940_001, GSMUA_Achr2G20180_001, GSMUA_Achr4G20070_001, GSMUA_Achr2G06090_001, GSMUA_Achr4G32340_001, GSMUA_Achr10G24480_001, GSMUA_Achr3G01020_001, GSMUA_AchrUn_randomG12040_001, GSMUA_Achr10G12690_001, GSMUA_Achr1G18690_001, GSMUA_Achr3G18350_001, GSMUA_Achr10G13770_001, GSMUA_Achr8G24150_001, GSMUA_Achr11G24630_001, GSMUA_Achr8G21380_001, GSMUA_Achr6G30210_001, GSMUA_Achr9G06870_001, GSMUA_Achr11G20360_001, GSMUA_Achr11G06310_001, GSMUA_Achr7G18480_001, GSMUA_Achr9G15560_001, GSMUA_Achr4G27210_001, GSMUA_Achr10G11080_001,
GSMUA_Achr7G04660_001, GSMUA_Achr10G12430_001, GSMUA_Achr6G00960_001, GSMUA_Achr6G07770_001, GSMUA_Achr6G03140_001, GSMUA_Achr7G19290_001, GSMUA_Achr7G20190_001, GSMUA_Achr2G19040_001, GSMUA_Achr4G23180_001, GSMUA_Achr9G23370_001, GSMUA_Achr6G19140_001, GSMUA_Achr3G03220_001, GSMUA_Achr8G09400_001, GSMUA_Achr4G01210_001, GSMUA_Achr8G01650_001, GSMUA_Achr7G24050_001, GSMUA_Achr3G22670_001, GSMUA_Achr5G02220_001, GSMUA_Achr7G14380_001, GSMUA_Achr8G23300_001, GSMUA_Achr10G27480_001, GSMUA_Achr4G15300_001, GSMUA_Achr11G00100_001, GSMUA_Achr6G09030_001, GSMUA_Achr1G18340_001,
GSMUA_Achr11G14380_001, GSMUA_AchrUn_randomG23060_001, GSMUA_Achr7G03990_001, GSMUA_Achr1G05640_001, GSMUA_Achr7G03670_001, GSMUA_Achr4G00540_001, GSMUA_Achr6G33120_001, GSMUA_Achr2G07250_001, GSMUA_Achr6G10690_001, GSMUA_Achr6G29730_001, GSMUA_Achr3G24010_001, GSMUA_Achr6G11830_001, GSMUA_Achr5G27570_001, GSMUA_Achr3G06740_001, GSMUA_Achr7G12070_001, GSMUA_Achr4G14860_001, GSMUA_Achr1G05160_001, GSMUA_Achr3G08740_001, GSMUA_Achr11G09610_001, GSMUA_Achr8G32730_001, GSMUA_Achr6G32390_001, GSMUA_Achr11G04160_001, GSMUA_Achr11G15900_001, GSMUA_Achr4G12920_001, GSMUA_Achr1G08080_001,
GSMUA_Achr10G19290_001, GSMUA_Achr5G19380_001, GSMUA_Achr11G26290_001, GSMUA_Achr9G10460_001, GSMUA_Achr8G20890_001, GSMUA_Achr10G29490_001, GSMUA_Achr10G16020_001, GSMUA_Achr8G03240_001, GSMUA_Achr9G24080_001, GSMUA_Achr11G08500_001, GSMUA_Achr4G25480_001, GSMUA_Achr11G25380_001, GSMUA_Achr4G05930_001, GSMUA_Achr6G26700_001, GSMUA_Achr9G01390_001, GSMUA_Achr9G19560_001, GSMUA_Achr1G26062_001, GSMUA_Achr8G01930_001, GSMUA_Achr10G03630_001, GSMUA_Achr2G14760_001, GSMUA_Achr8G30070_001, GSMUA_Achr7G11830_001, GSMUA_Achr2G00220_001, GSMUA_Achr2G22340_001, GSMUA_Achr11G05570_001,
GSMUA_Achr7G11410_001, GSMUA_Achr7G02590_001, GSMUA_Achr10G25240_001, GSMUA_Achr4G31330_001, GSMUA_Achr4G01590_001, GSMUA_Achr6G01150_001, GSMUA_Achr10G17890_001, GSMUA_Achr8G15540_001, GSMUA_Achr9G04490_001, GSMUA_Achr11G26400_001, GSMUA_AchrUn_randomG25500_001, GSMUA_Achr9G02220_001, GSMUA_AchrUn_randomG15570_001, GSMUA_Achr1G17680_001, GSMUA_Achr2G03820_001, GSMUA_Achr6G16610_001, GSMUA_Achr4G20020_001, GSMUA_Achr6G34220_001, GSMUA_Achr11G15790_001, GSMUA_Achr1G12950_001, GSMUA_AchrUn_randomG12570_001, GSMUA_Achr9G23170_001, GSMUA_Achr10G17120_001, GSMUA_Achr11G16490_001, GSMUA_Achr4G12590_001,
GSMUA_Achr10G13890_001, GSMUA_Achr10G26460_001, GSMUA_Achr1G13350_001, GSMUA_Achr1G11170_001, GSMUA_Achr4G19920_001, GSMUA_Achr10G06920_001, GSMUA_Achr3G02220_001, GSMUA_Achr4G17430_001, GSMUA_Achr10G15940_001, GSMUA_Achr10G02540_001, GSMUA_Achr10G03660_001, GSMUA_Achr3G13230_001, GSMUA_Achr1G05170_001, GSMUA_Achr2G01260_001, GSMUA_Achr11G06940_001, GSMUA_Achr11G20910_001, GSMUA_Achr6G09460_001, GSMUA_Achr6G16810_001, GSMUA_Achr8G29460_001, GSMUA_Achr5G26150_001, GSMUA_Achr6G01790_001, GSMUA_Achr10G03090_001, GSMUA_Achr10G30580_001, GSMUA_Achr9G19880_001, GSMUA_Achr11G00780_001,
GSMUA_Achr3G23870_001, GSMUA_Achr4G24560_001, GSMUA_Achr6G01450_001, GSMUA_Achr8G28340_001, GSMUA_Achr10G00640_001, GSMUA_Achr10G19560_001, GSMUA_Achr11G10910_001, GSMUA_AchrUn_randomG01800_001, GSMUA_AchrUn_randomG27470_001, GSMUA_AchrUn_randomG00110_001, GSMUA_Achr10G09470_001, GSMUA_Achr2G05740_001, GSMUA_Achr7G01250_001, GSMUA_AchrUn_randomG24710_001, GSMUA_Achr5G12460_001, GSMUA_Achr1G01550_001, GSMUA_Achr10G18460_001, GSMUA_Achr4G04900_001, GSMUA_Achr3G25600_001, GSMUA_Achr2G05280_001, GSMUA_Achr7G15010_001, GSMUA_Achr2G20300_001, GSMUA_Achr1G14520_001, GSMUA_Achr7G09050_001, GSMUA_Achr4G21020_001,
GSMUA_Achr9G14810_001, GSMUA_Achr5G02520_001, GSMUA_Achr3G05880_001, GSMUA_Achr11G12890_001, GSMUA_Achr5G06970_001, GSMUA_Achr5G13740_001, GSMUA_Achr4G11550_001, GSMUA_Achr4G23590_001, GSMUA_Achr6G01070_001, GSMUA_Achr1G10430_001, GSMUA_Achr4G21630_001, GSMUA_AchrUn_randomG07620_001, GSMUA_Achr4G23900_001, GSMUA_Achr6G19010_001, GSMUA_Achr9G19870_001, GSMUA_Achr10G26090_001, GSMUA_Achr5G25910_001, GSMUA_Achr5G13500_001, GSMUA_Achr6G01640_001, GSMUA_Achr8G22640_001, GSMUA_Achr2G03310_001, GSMUA_Achr5G19210_001, GSMUA_Achr10G11550_001, GSMUA_Achr8G01570_001, GSMUA_Achr9G05010_001,
GSMUA_Achr10G26800_001, GSMUA_Achr3G06960_001, GSMUA_Achr7G18910_001, GSMUA_Achr10G25190_001, GSMUA_Achr2G19090_001, GSMUA_Achr3G12590_001, GSMUA_Achr4G26920_001, GSMUA_Achr9G02040_001, GSMUA_Achr1G05940_001, GSMUA_Achr3G10670_001, GSMUA_Achr7G19120_001, GSMUA_Achr3G10340_001, GSMUA_Achr6G00250_001, GSMUA_Achr4G11740_001, GSMUA_Achr10G18480_001, GSMUA_Achr6G15100_001, GSMUA_Achr8G12060_001, GSMUA_Achr2G11880_001, GSMUA_Achr10G00480_001, GSMUA_Achr4G20800_001, GSMUA_Achr5G06480_001, GSMUA_Achr10G11370_001, GSMUA_Achr4G00380_001, GSMUA_Achr6G35250_001, GSMUA_Achr3G17930_001,
GSMUA_Achr6G13970_001, GSMUA_Achr2G17750_001, GSMUA_Achr8G27800_001, GSMUA_Achr6G29550_001, GSMUA_Achr4G00820_001, GSMUA_Achr9G29780_001, GSMUA_Achr10G16990_001, GSMUA_Achr9G01870_001, GSMUA_Achr2G20240_001, GSMUA_Achr9G00550_001, GSMUA_Achr2G21030_001, GSMUA_Achr6G06260_001, GSMUA_Achr6G09050_001, GSMUA_Achr7G10550_001, GSMUA_Achr6G25230_001, GSMUA_Achr1G07830_001, GSMUA_Achr9G23230_001, GSMUA_Achr10G23650_001, GSMUA_Achr1G28140_001, GSMUA_Achr8G06770_001, GSMUA_Achr6G14870_001, GSMUA_Achr6G35670_001, GSMUA_Achr9G27070_001, GSMUA_Achr8G16120_001, GSMUA_Achr10G07800_001,
GSMUA_Achr4G26320_001, GSMUA_AchrUn_randomG07480_001, GSMUA_Achr5G03300_001, GSMUA_Achr8G06760_001, GSMUA_Achr7G07410_001, GSMUA_Achr1G03590_001, GSMUA_Achr1G17690_001, GSMUA_Achr1G10120_001, GSMUA_Achr3G25150_001, GSMUA_Achr10G22430_001, GSMUA_Achr8G31800_001, GSMUA_Achr6G24980_001, GSMUA_Achr4G22860_001, GSMUA_Achr9G17000_001, GSMUA_Achr4G07990_001, GSMUA_Achr1G24940_001, GSMUA_Achr1G03080_001, GSMUA_Achr10G11170_001, GSMUA_Achr10G09240_001, GSMUA_AchrUn_randomG19860_001, GSMUA_Achr2G12110_001, GSMUA_Achr9G09610_001, GSMUA_Achr5G10120_001, GSMUA_Achr3G06540_001, GSMUA_Achr11G04590_001,
GSMUA_Achr8G13060_001, GSMUA_Achr8G13400_001, GSMUA_Achr3G11240_001, GSMUA_Achr6G34120_001, GSMUA_Achr4G11870_001, GSMUA_Achr4G15230_001, GSMUA_AchrUn_randomG16150_001, GSMUA_Achr2G10280_001, GSMUA_Achr9G20600_001, GSMUA_Achr9G17610_001, GSMUA_Achr9G25480_001, GSMUA_Achr5G26680_001, GSMUA_Achr6G13750_001, GSMUA_Achr9G14680_001, GSMUA_Achr6G31860_001, GSMUA_Achr4G10730_001, GSMUA_Achr3G19410_001, GSMUA_Achr9G20510_001, GSMUA_Achr2G13070_001, GSMUA_Achr3G14280_001, GSMUA_Achr7G00370_001, GSMUA_AchrUn_randomG13500_001, GSMUA_Achr5G24270_001, GSMUA_Achr6G17410_001, GSMUA_Achr5G22420_001,
GSMUA_Achr8G15780_001, GSMUA_Achr9G18980_001, GSMUA_Achr3G09070_001, GSMUA_Achr3G29840_001, GSMUA_Achr7G12090_001, GSMUA_Achr10G11930_001, GSMUA_Achr5G08040_001, GSMUA_Achr7G15520_001, GSMUA_Achr3G15010_001, GSMUA_Achr1G08680_001, GSMUA_Achr5G08600_001, GSMUA_Achr8G29720_001, GSMUA_Achr10G30000_001, GSMUA_Achr10G17360_001, GSMUA_Achr4G13680_001, GSMUA_Achr9G10880_001, GSMUA_Achr5G07750_001, GSMUA_Achr6G09780_001, GSMUA_Achr10G06900_001, GSMUA_Achr7G16760_001, GSMUA_Achr1G02350_001, GSMUA_AchrUn_randomG24000_001, GSMUA_Achr4G03430_001, GSMUA_Achr11G15710_001, GSMUA_Achr1G01370_001,
GSMUA_Achr7G09070_001, GSMUA_Achr11G00930_001, GSMUA_Achr4G05050_001, GSMUA_Achr6G23450_001, GSMUA_Achr7G06450_001, GSMUA_Achr9G14300_001, GSMUA_AchrUn_randomG15380_001, GSMUA_Achr5G00540_001, GSMUA_AchrUn_randomG01190_001, GSMUA_Achr6G24020_001, GSMUA_Achr9G22720_001, GSMUA_Achr6G03910_001, GSMUA_Achr4G24480_001, GSMUA_Achr4G17400_001, GSMUA_Achr6G04340_001, GSMUA_Achr4G21900_001, GSMUA_Achr8G25810_001, GSMUA_Achr8G32440_001, GSMUA_Achr10G26670_001, GSMUA_Achr4G19760_001, GSMUA_Achr3G26060_001, GSMUA_Achr5G17890_001, GSMUA_Achr5G22710_001, GSMUA_Achr11G19470_001, GSMUA_Achr4G20250_001,
GSMUA_Achr10G13570_001, GSMUA_Achr1G11550_001, GSMUA_Achr5G06270_001, GSMUA_Achr8G10380_001, GSMUA_Achr5G13980_001, GSMUA_Achr4G02310_001, GSMUA_Achr9G13880_001, GSMUA_Achr5G00720_001, GSMUA_Achr10G04770_001, GSMUA_Achr9G13640_001, GSMUA_Achr11G20990_001, GSMUA_Achr11G25470_001, GSMUA_Achr2G04300_001, GSMUA_Achr9G04600_001, GSMUA_Achr4G03020_001, GSMUA_Achr9G06300_001, GSMUA_Achr9G10740_001, GSMUA_Achr6G05722_001, GSMUA_Achr1G08350_001, GSMUA_Achr10G11940_001, GSMUA_Achr10G25920_001, GSMUA_Achr1G09690_001, GSMUA_Achr8G05260_001, GSMUA_Achr10G26680_001, GSMUA_Achr4G18760_001,
GSMUA_Achr1G03700_001, GSMUA_Achr8G12820_001, GSMUA_Achr10G14290_001, GSMUA_Achr10G17570_001, GSMUA_Achr9G25620_001, GSMUA_Achr7G05060_001, GSMUA_Achr8G09620_001, GSMUA_Achr8G28890_001, GSMUA_Achr10G24120_001, GSMUA_Achr7G15670_001, GSMUA_Achr9G10290_001, GSMUA_AchrUn_randomG08730_001, GSMUA_Achr10G23180_001, GSMUA_Achr9G15250_001, GSMUA_Achr10G13670_001, GSMUA_Achr11G14400_001, GSMUA_Achr7G24150_001, GSMUA_Achr10G25370_001, GSMUA_Achr7G19310_001, GSMUA_Achr5G03210_001, GSMUA_Achr3G16260_001, GSMUA_Achr4G17900_001, GSMUA_Achr8G11890_001, GSMUA_Achr6G31510_001, GSMUA_Achr4G25280_001,
GSMUA_AchrUn_randomG27080_001, GSMUA_Achr6G13460_001, GSMUA_Achr9G20040_001, GSMUA_Achr2G15270_001, GSMUA_Achr6G29060_001, GSMUA_Achr11G17520_001, GSMUA_Achr10G22740_001, GSMUA_Achr8G08180_001, GSMUA_Achr6G13240_001, GSMUA_Achr1G18650_001, GSMUA_Achr7G11640_001, GSMUA_Achr7G26450_001, GSMUA_Achr3G08930_001, GSMUA_Achr11G22140_001, GSMUA_Achr3G14530_001, GSMUA_Achr1G15900_001, GSMUA_Achr6G22660_001, GSMUA_Achr4G06650_001, GSMUA_Achr6G15000_001, GSMUA_Achr11G18480_001, GSMUA_Achr6G17890_001, GSMUA_Achr7G05900_001, GSMUA_AchrUn_randomG05960_001, GSMUA_Achr10G22800_001, GSMUA_Achr5G13250_001,
GSMUA_Achr1G15990_001, GSMUA_Achr3G10400_001, GSMUA_Achr4G26080_001, GSMUA_Achr6G29250_001, GSMUA_Achr3G19380_001, GSMUA_Achr8G13390_001, GSMUA_Achr8G30110_001, GSMUA_AchrUn_randomG02570_001, GSMUA_Achr4G09640_001, GSMUA_Achr8G33210_001, GSMUA_Achr5G09770_001, GSMUA_Achr8G33760_001, GSMUA_Achr6G32920_001, GSMUA_Achr8G21650_001, GSMUA_Achr2G01960_001, GSMUA_Achr6G32420_001, GSMUA_Achr11G16720_001, GSMUA_Achr1G07460_001, GSMUA_Achr7G04810_001, GSMUA_Achr6G21220_001, GSMUA_Achr6G36380_001, GSMUA_Achr2G03790_001, GSMUA_Achr6G14670_001, GSMUA_Achr2G15590_001, GSMUA_Achr4G16350_001,
GSMUA_Achr4G10692_001, GSMUA_Achr5G18560_001, GSMUA_Achr6G21380_001, GSMUA_Achr6G17340_001, GSMUA_Achr1G02500_001, GSMUA_Achr8G33990_001, GSMUA_Achr3G14740_001, GSMUA_Achr5G12190_001, GSMUA_Achr5G22800_001, GSMUA_Achr5G29610_001, GSMUA_Achr11G06640_001, GSMUA_Achr8G16740_001, GSMUA_Achr7G03340_001, GSMUA_Achr7G18490_001, GSMUA_Achr6G32330_001, GSMUA_Achr2G17850_001, GSMUA_Achr9G23810_001, GSMUA_Achr2G02190_001, GSMUA_Achr11G14050_001, GSMUA_Achr5G17930_001, GSMUA_AchrUn_randomG05680_001, GSMUA_Achr10G10680_001, GSMUA_Achr9G09620_001, GSMUA_Achr2G12470_001, GSMUA_Achr11G21880_001,
GSMUA_Achr5G21900_001, GSMUA_Achr9G23290_001, GSMUA_Achr3G18570_001, GSMUA_Achr5G08080_001, GSMUA_Achr1G06990_001, GSMUA_Achr4G20780_001, GSMUA_AchrUn_randomG17980_001, GSMUA_Achr7G17910_001, GSMUA_Achr8G17240_001, GSMUA_Achr11G17110_001, GSMUA_Achr7G07600_001, GSMUA_Achr6G16990_001, GSMUA_Achr8G23270_001, GSMUA_Achr10G13840_001, GSMUA_Achr9G20120_001, GSMUA_Achr1G23480_001, GSMUA_Achr7G00880_001, GSMUA_Achr8G32640_001, GSMUA_Achr6G34940_001, GSMUA_Achr8G16180_001, GSMUA_Achr5G28980_001, GSMUA_Achr7G16330_001, GSMUA_Achr8G02950_001, GSMUA_Achr6G12840_001, GSMUA_Achr3G05570_001,
GSMUA_Achr6G08100_001, GSMUA_Achr9G03640_001, GSMUA_Achr11G09990_001, GSMUA_Achr4G06010_001, GSMUA_Achr6G04310_001, GSMUA_Achr4G03450_001, GSMUA_Achr2G09000_001, GSMUA_Achr3G21140_001, GSMUA_Achr4G19690_001, GSMUA_Achr8G19900_001, GSMUA_Achr5G09420_001, GSMUA_Achr8G15240_001, GSMUA_Achr10G20470_001, GSMUA_Achr11G06960_001, GSMUA_Achr3G06610_001, GSMUA_Achr5G22380_001, GSMUA_AchrUn_randomG13090_001, GSMUA_Achr1G26020_001, GSMUA_Achr7G10850_001, GSMUA_Achr8G19040_001, GSMUA_Achr2G17720_001, GSMUA_Achr6G05910_001, GSMUA_Achr3G18290_001, GSMUA_Achr7G23210_001, GSMUA_Achr10G06750_001,
GSMUA_Achr11G11790_001, GSMUA_Achr4G07640_001, GSMUA_Achr11G09910_001, GSMUA_Achr6G08730_001, GSMUA_Achr4G06170_001, GSMUA_Achr9G20000_001, GSMUA_AchrUn_randomG08550_001, GSMUA_Achr11G14990_001, GSMUA_Achr2G03580_001, GSMUA_Achr9G07590_001, GSMUA_Achr10G03920_001, GSMUA_Achr10G16070_001, GSMUA_Achr3G05450_001, GSMUA_Achr1G08720_001, GSMUA_Achr6G15370_001, GSMUA_Achr2G04820_001, GSMUA_Achr8G19790_001, GSMUA_Achr10G14460_001, GSMUA_AchrUn_randomG14560_001, GSMUA_Achr6G36620_001, GSMUA_AchrUn_randomG15890_001, GSMUA_Achr11G14590_001, GSMUA_AchrUn_randomG26940_001, GSMUA_Achr9G01790_001, GSMUA_Achr8G26040_001,
GSMUA_Achr1G14780_001, GSMUA_Achr5G07420_001, GSMUA_Achr5G00310_001, GSMUA_Achr9G16580_001, GSMUA_Achr1G25890_001, GSMUA_Achr6G34980_001, GSMUA_Achr2G04080_001, GSMUA_Achr5G03090_001, GSMUA_Achr11G22190_001, GSMUA_Achr11G21630_001, GSMUA_Achr11G26680_001, GSMUA_Achr7G15190_001, GSMUA_Achr10G13510_001, GSMUA_Achr3G16560_001, GSMUA_Achr10G10200_001, GSMUA_Achr3G17600_001, GSMUA_Achr9G21930_001, GSMUA_AchrUn_randomG25910_001, GSMUA_Achr9G25880_001, GSMUA_Achr6G21300_001, GSMUA_Achr3G11990_001, GSMUA_Achr11G15290_001, GSMUA_Achr8G25870_001, GSMUA_Achr11G11090_001, GSMUA_Achr6G15392_001,
GSMUA_Achr10G11290_001, GSMUA_Achr3G18830_001, GSMUA_Achr8G00520_001, GSMUA_Achr4G23010_001, GSMUA_Achr4G27130_001, GSMUA_Achr11G10720_001, GSMUA_Achr1G19520_001, GSMUA_Achr11G02670_001, GSMUA_AchrUn_randomG17270_001, GSMUA_AchrUn_randomG24330_001, GSMUA_Achr1G00140_001, GSMUA_Achr4G24630_001, GSMUA_Achr6G27430_001, GSMUA_Achr10G26880_001, GSMUA_Achr8G04280_001, GSMUA_Achr4G12910_001, GSMUA_Achr3G02910_001, GSMUA_Achr7G12960_001, GSMUA_Achr10G17370_001, GSMUA_Achr10G29240_001, GSMUA_Achr5G19160_001, GSMUA_Achr4G05490_001, GSMUA_Achr9G03100_001, GSMUA_Achr7G01810_001, GSMUA_AchrUn_randomG09980_001,
GSMUA_Achr11G06390_001, GSMUA_Achr5G28440_001, GSMUA_Achr10G11130_001, GSMUA_Achr5G23050_001, GSMUA_Achr5G28340_001, GSMUA_Achr9G24530_001, GSMUA_Achr6G36740_001, GSMUA_Achr2G06760_001, GSMUA_Achr10G06370_001, GSMUA_Achr10G08950_001, GSMUA_Achr7G13560_001, GSMUA_Achr6G27030_001, GSMUA_Achr7G25010_001, GSMUA_Achr4G02690_001, GSMUA_Achr9G23910_001, GSMUA_Achr6G19260_001, GSMUA_Achr5G12950_001, GSMUA_Achr2G19190_001, GSMUA_Achr4G09660_001, GSMUA_Achr11G24670_001, GSMUA_Achr4G07140_001, GSMUA_Achr8G28550_001, GSMUA_Achr7G00330_001, GSMUA_Achr11G25952_001, GSMUA_Achr7G22730_001,
GSMUA_Achr8G20220_001, GSMUA_Achr10G12990_001, GSMUA_Achr1G07250_001, GSMUA_Achr7G04720_001, GSMUA_Achr8G26680_001, GSMUA_Achr11G25590_001, GSMUA_Achr1G06500_001, GSMUA_Achr5G07590_001, GSMUA_Achr1G07150_001, GSMUA_Achr1G06700_001, GSMUA_Achr8G10390_001, GSMUA_Achr4G28310_001, GSMUA_Achr7G08900_001, GSMUA_Achr3G29110_001, GSMUA_Achr3G01410_001, GSMUA_Achr6G13330_001, GSMUA_Achr6G03340_001, GSMUA_Achr7G20860_001, GSMUA_Achr9G27210_001, GSMUA_Achr10G24420_001, GSMUA_Achr3G14210_001, GSMUA_Achr3G03190_001, GSMUA_Achr1G20600_001, GSMUA_Achr2G21540_001, GSMUA_Achr6G21040_001,
GSMUA_Achr7G06570_001, GSMUA_Achr1G11200_001, GSMUA_Achr6G31680_001, GSMUA_Achr6G01250_001, GSMUA_Achr8G20230_001, GSMUA_Achr7G18470_001, GSMUA_Achr7G08280_001, GSMUA_Achr2G16790_001, GSMUA_Achr10G21610_001, GSMUA_Achr5G07700_001, GSMUA_Achr9G10620_001, GSMUA_Achr5G27510_001, GSMUA_Achr1G10650_001, GSMUA_Achr9G19090_001, GSMUA_Achr6G35840_001, GSMUA_Achr10G09160_001, GSMUA_Achr1G06380_001, GSMUA_Achr7G09960_001, GSMUA_Achr4G22710_001, GSMUA_Achr6G18770_001, GSMUA_Achr1G25260_001, GSMUA_Achr10G14020_001, GSMUA_Achr3G00720_001, GSMUA_Achr11G07840_001, GSMUA_Achr8G18780_001,
GSMUA_Achr6G34620_001, GSMUA_Achr5G07380_001, GSMUA_Achr7G16300_001, GSMUA_Achr1G25000_001, GSMUA_Achr4G27480_001, GSMUA_Achr10G01190_001, GSMUA_Achr4G22100_001, GSMUA_Achr1G15790_001, GSMUA_Achr6G20570_001, GSMUA_Achr6G33550_001, GSMUA_Achr5G28870_001, GSMUA_AchrUn_randomG09510_001, GSMUA_Achr10G21080_001, GSMUA_Achr7G23510_001, GSMUA_Achr8G24960_001, GSMUA_Achr11G02080_001, GSMUA_Achr5G01100_001, GSMUA_Achr11G03130_001, GSMUA_Achr6G08850_001, GSMUA_Achr6G28170_001, GSMUA_Achr11G05200_001, GSMUA_Achr9G16010_001, GSMUA_Achr3G08440_001, GSMUA_Achr3G09020_001, GSMUA_Achr8G33260_001,
GSMUA_Achr6G00580_001, GSMUA_Achr4G06690_001, GSMUA_Achr10G07930_001, GSMUA_Achr1G07220_001, GSMUA_Achr7G25330_001, GSMUA_Achr6G06170_001, GSMUA_Achr8G24730_001, GSMUA_Achr8G04310_001, GSMUA_Achr3G18690_001, GSMUA_Achr6G13920_001, GSMUA_Achr5G23980_001, GSMUA_Achr10G25860_001, GSMUA_Achr11G03290_001, GSMUA_Achr4G02910_001, GSMUA_Achr10G18780_001, GSMUA_Achr10G09720_001, GSMUA_Achr6G02570_001, GSMUA_Achr4G00750_001, GSMUA_Achr8G03720_001, GSMUA_Achr4G23600_001, GSMUA_Achr6G15570_001, GSMUA_Achr8G20252_001, GSMUA_Achr6G07820_001, GSMUA_Achr5G20060_001, GSMUA_Achr1G19350_001,
GSMUA_Achr6G06530_001, GSMUA_Achr11G00240_001, GSMUA_Achr8G15910_001, GSMUA_Achr9G01230_001, GSMUA_Achr2G16980_001, GSMUA_Achr6G31420_001, GSMUA_Achr7G20760_001, GSMUA_Achr11G09260_001, GSMUA_Achr3G05220_001, GSMUA_Achr2G13350_001, GSMUA_Achr9G05060_001, GSMUA_Achr4G32550_001, GSMUA_Achr5G29040_001, GSMUA_Achr7G01860_001, GSMUA_Achr11G03590_001, GSMUA_Achr9G02880_001, GSMUA_Achr7G05220_001, GSMUA_AchrUn_randomG19730_001, GSMUA_Achr6G21850_001, GSMUA_Achr8G10250_001, GSMUA_Achr4G09330_001, GSMUA_Achr11G06450_001, GSMUA_Achr5G20830_001, GSMUA_Achr5G12040_001, GSMUA_Achr6G27300_001,
GSMUA_AchrUn_randomG08560_001, GSMUA_Achr3G11020_001, GSMUA_AchrUn_randomG16050_001, GSMUA_Achr1G08210_001, GSMUA_Achr3G01360_001, GSMUA_Achr5G18740_001, GSMUA_Achr10G21440_001, GSMUA_Achr9G10380_001, GSMUA_Achr6G01570_001, GSMUA_Achr10G14370_001, GSMUA_Achr7G02800_001, GSMUA_Achr6G09450_001, GSMUA_Achr6G27870_001, GSMUA_Achr3G29320_001, GSMUA_Achr1G19820_001, GSMUA_Achr10G18850_001, GSMUA_Achr4G28670_001, GSMUA_Achr1G27370_001, GSMUA_Achr9G25090_001, GSMUA_Achr10G17310_001, GSMUA_Achr4G11300_001, GSMUA_Achr8G30630_001, GSMUA_Achr7G11990_001, GSMUA_Achr10G07920_001, GSMUA_Achr3G06390_001,
GSMUA_Achr7G05810_001, GSMUA_Achr6G14450_001, GSMUA_Achr5G08480_001, GSMUA_Achr9G01860_001, GSMUA_Achr4G14240_001, GSMUA_Achr5G27770_001, GSMUA_Achr10G23050_001, GSMUA_Achr10G00950_001, GSMUA_Achr6G10040_001, GSMUA_Achr9G17330_001, GSMUA_Achr9G07910_001, GSMUA_Achr8G03700_001, GSMUA_Achr10G25740_001, GSMUA_Achr9G17820_001, GSMUA_Achr5G09540_001, GSMUA_Achr4G03560_001, GSMUA_Achr8G33330_001, GSMUA_Achr5G13680_001, GSMUA_Achr3G25750_001, GSMUA_Achr8G11040_001, GSMUA_Achr10G11730_001, GSMUA_Achr4G30220_001, GSMUA_Achr3G20150_001, GSMUA_Achr6G15890_001, GSMUA_Achr5G12050_001,
GSMUA_Achr3G09470_001, GSMUA_Achr5G25520_001, GSMUA_Achr10G00020_001, GSMUA_Achr11G21510_001, GSMUA_Achr1G02810_001, GSMUA_Achr11G15210_001, GSMUA_Achr7G18190_001, GSMUA_Achr1G24740_001, GSMUA_Achr1G12060_001, GSMUA_Achr10G22820_001, GSMUA_Achr8G19820_001, GSMUA_Achr7G18510_001, GSMUA_Achr6G15880_001, GSMUA_Achr8G08650_001, GSMUA_Achr3G19130_001, GSMUA_Achr3G13580_001, GSMUA_Achr10G15980_001, GSMUA_Achr4G33200_001, GSMUA_Achr2G17650_001, GSMUA_Achr6G25770_001, GSMUA_Achr1G07160_001, GSMUA_Achr7G21140_001, GSMUA_Achr11G03450_001, GSMUA_Achr11G03320_001, GSMUA_Achr3G26220_001,
GSMUA_Achr6G00860_001, GSMUA_Achr1G22210_001, GSMUA_Achr6G27810_001, GSMUA_Achr7G11090_001, GSMUA_Achr5G14840_001, GSMUA_Achr6G15290_001, GSMUA_Achr5G01770_001, GSMUA_Achr1G07010_001, GSMUA_Achr9G22680_001, GSMUA_Achr6G36730_001, GSMUA_Achr8G20030_001, GSMUA_Achr9G24050_001, GSMUA_Achr4G07720_001, GSMUA_Achr6G25380_001, GSMUA_Achr10G13760_001, GSMUA_Achr11G01020_001, GSMUA_Achr9G05590_001, GSMUA_Achr9G11250_001, GSMUA_AchrUn_randomG11210_001, GSMUA_Achr10G14040_001, GSMUA_Achr5G06520_001, GSMUA_Achr8G18300_001, GSMUA_Achr6G29460_001, GSMUA_Achr6G20073_001, GSMUA_Achr11G26570_001,
GSMUA_AchrUn_randomG05530_001, GSMUA_AchrUn_randomG09030_001, GSMUA_Achr10G17050_001, GSMUA_AchrUn_randomG00850_001, GSMUA_Achr11G25640_001, GSMUA_Achr8G27420_001, GSMUA_Achr1G26550_001, GSMUA_Achr4G12670_001, GSMUA_Achr9G30490_001, GSMUA_Achr2G13620_001, GSMUA_AchrUn_randomG03960_001, GSMUA_Achr9G19390_001, GSMUA_Achr1G02700_001, GSMUA_Achr10G20150_001, GSMUA_Achr9G18230_001, GSMUA_Achr6G22290_001, GSMUA_Achr6G21110_001, GSMUA_Achr5G05210_001, GSMUA_Achr10G19060_001, GSMUA_Achr4G29740_001, GSMUA_Achr6G01300_001, GSMUA_Achr4G10120_001, GSMUA_Achr8G34270_001, GSMUA_Achr8G06530_001, GSMUA_Achr9G20180_001,
GSMUA_AchrUn_randomG02340_001, GSMUA_Achr8G04000_001, GSMUA_Achr2G05900_001, GSMUA_Achr6G01420_001, GSMUA_Achr9G07170_001, GSMUA_Achr6G24030_001, GSMUA_Achr10G12890_001, GSMUA_Achr6G14280_001, GSMUA_AchrUn_randomG10780_001, GSMUA_Achr2G03250_001, GSMUA_Achr6G15820_001, GSMUA_Achr5G22770_001, GSMUA_Achr6G01890_001, GSMUA_Achr9G25740_001, GSMUA_Achr10G10820_001, GSMUA_Achr5G22990_001, GSMUA_Achr4G16060_001, GSMUA_Achr6G21150_001, GSMUA_Achr9G17460_001, GSMUA_Achr8G13090_001, GSMUA_AchrUn_randomG13630_001, GSMUA_Achr3G03140_001, GSMUA_Achr7G16200_001, GSMUA_Achr9G27590_001, GSMUA_Achr9G27160_001,
GSMUA_Achr3G13150_001, GSMUA_Achr1G00380_001, GSMUA_Achr5G05050_001, GSMUA_Achr1G11470_001, GSMUA_AchrUn_randomG25200_001, GSMUA_Achr6G13400_001, GSMUA_Achr3G19670_001, GSMUA_Achr3G20180_001, GSMUA_Achr8G33780_001, GSMUA_Achr7G13720_001, GSMUA_Achr4G04640_001, GSMUA_Achr7G03350_001, GSMUA_AchrUn_randomG00300_001, GSMUA_Achr2G17580_001, GSMUA_Achr10G21230_001, GSMUA_Achr4G16600_001, GSMUA_Achr1G19230_001, GSMUA_Achr10G17460_001, GSMUA_Achr4G24810_001, GSMUA_Achr5G05500_001, GSMUA_Achr10G04360_001, GSMUA_Achr11G23750_001, GSMUA_Achr3G28270_001, GSMUA_Achr8G10970_001, GSMUA_Achr2G06720_001,
GSMUA_Achr9G09790_001, GSMUA_Achr4G08570_001, GSMUA_Achr10G15510_001, GSMUA_AchrUn_randomG24890_001, GSMUA_Achr3G05480_001, GSMUA_Achr11G13100_001, GSMUA_Achr3G13480_001, GSMUA_Achr2G22630_001, GSMUA_Achr10G04950_001, GSMUA_Achr6G11580_001, GSMUA_Achr5G06640_001, GSMUA_AchrUn_randomG22690_001, GSMUA_Achr1G24120_001, GSMUA_Achr5G03500_001, GSMUA_Achr9G10950_001, GSMUA_Achr11G17370_001, GSMUA_Achr8G22510_001, GSMUA_AchrUn_randomG19210_001, GSMUA_Achr5G09300_001, GSMUA_Achr6G05750_001, GSMUA_Achr8G05880_001, GSMUA_Achr4G31670_001, GSMUA_Achr3G14550_001, GSMUA_Achr3G06020_001, GSMUA_AchrUn_randomG20140_001
